L-valine biosynthesis in Staphylococcus saprophyticus subsp. saprophyticus ATCC 15305 = NCTC 7292

Class: Amino-acid biosynthesis. Proteins placed by automatic annotation (unreviewed entries).

Sub-pathway: L-valine from pyruvate
Step 1 of 4: acetolactate synthase (EC 2.2.1.6). Genes: SSP0824 (Q49Z09), SSP0823 (Q49Z10)
  2 pyruvate + H(+) = (2S)-2-acetolactate + CO2 [RHEA:25249]
Step 4 of 4: branched-chain-amino-acid transaminase (EC 2.6.1.42). Genes: SSP2163 (Q49VA2)
  L-valine + 2-oxoglutarate = 3-methyl-2-oxobutanoate + L-glutamate [RHEA:24813]
  L-leucine + 2-oxoglutarate = 4-methyl-2-oxopentanoate + L-glutamate [RHEA:18321]
  L-isoleucine + 2-oxoglutarate = (S)-3-methyl-2-oxopentanoate + L-glutamate [RHEA:24801]
